glutathione degradation

Organism: Zea mays Ki3
Source: MaizeGDB_E2P2_Ki3 E2P2 pathway table (computationally predicted pathway/genome database)

Identifier: PWYQT-4432
Pathway class: Cofactor, Carrier, and Vitamin Degradation
Linked pathways: glutathione -> glutathione biosynthesis
Evidence in the reference record: computational, experimental
References: PMID 12620619, 11169096, 11672438

Summary (from the reference record of this pathway):
General background: The tripeptide thiol glutathione (GSH; L-γ-glutamyl-L-cysteinylglycine) is ubiquitous in the vast majority of organisms. It is considered the most abundant low-molecular weight plant thiol reaching concentrations up to 2-3 mM in the cytoplasm [PMID 11489184]. In plants glutathione is linked to many processes, particularly to such involved in protection against a variety of environmental stresses [PMID 15308753]. While the glutathione biosynthesis is well investigated the degradation of glutathione and its physiological role in plants remains less well understood. However, the homeostasis of glutathione appears to be crucial for many pathways including those involved in cellular defense and sulfur metabolism [PMID 11997376]. In contrary to the biosynthesis of glutathione that takes place in the cytoplasma [PMID 15610346] the degradation of glutathione has been shown to occur in the apoplastic space [PMID 17316175] and/or the vacuole [PMID 17316176] indicating a rescue mechanism of valuable compounds. Therefore the degradation of glutathione has been proposed as a mean to provide for the γ-glutamyl cycle, hence forming γ-glutamyl amino acids that can be recycled and transferred back into the cell. The ability of γ-glutamyltransferases (GGT's) to transfer the γ-glutamyl group of glutathione to a diversity of acceptors [PMID 2868390] provides the metabolic tool to both degrade glutathione and form a variety of γ-glutamyl amino acid and cysteinylglycine. It has been proposed that GGT's may contribute to xenobiotics metabolism by processing the sequestration and further metabolism of glutathione conjugates [PMID 17316176] similar to the detoxifying role of GHS S-transferases forming less reactive or storage conjugates [PMID 16665956] [PMID 15012285]. About the pathway: The degradation of glutathione in this pathway is carried out by two enzymes, the γ-glutamyltransferase (syn. γ-glutamyl transpeptidase) and an extracellular dipeptidase that has not yet been characterized in Arabidopsis. As a result the amino acids L-glutamate, L-cystein and glycine are released from glutathione. The first and key-enzymatic step is the cleavage of the γ-peptide bond between glutamate and cysteine within the glutathione molecule. The only enzyme known to catalyze this step, i.e. γ-glutamyltransferase has been identified in Arabidopsis thaliana as a small gene family of four members (GGT1 - 4). While GGT1 - 3 have been shown to exhibit γ-glutamyltransferase activity the fourth member (GGT4, At1g69820) is considered a pseudogene [PMID 17316175]. The three GGT's identified in Arabidopsis are specifically expressed in different tissues indicating a non-redundant role of glutathione degradation within the plants. The apoplastic GGT1 is mostly active in vascular tissues such as phloem and does not overlap with the second apoplastic GGT2 that is limited to developing siliques [PMID 17316175]. The remaining GGT3 has been shown to be active in the central vacuole, thus covering a different part of the cell for glutathione degradation [PMID 17316176]. For all three GGT's (beside the degradation of glutathione) various involvements in cell processes have been proposed such as mitigating oxidative stress by metabolizing oxidized glutathione (GSSG) (GGT1), γ-glutamyl cycle and the formation of γ-glutamyl amino acids (GGT2) and contribution to xenobiotics metabolism (GGT3) but overall the physiological function of the GGT enzymes in plants remains largely unknown.

Reaction steps:
1. glutathione + H2O => L-cysteinylglycine + L-glutamate (EC 2.3.2.2; RXNQT-4143)
   enzyme: gamma-glutamyltransferase, encoded by Zm00029ab082640, Zm00029ab121470, Zm00029ab312670, Zm00029ab351170, Zm00029ab421520, Zm00029ab462190

Genes (6): Zm00029ab082640, Zm00029ab121470, Zm00029ab312670, Zm00029ab351170, Zm00029ab421520, Zm00029ab462190
